Organism: Methylobacterium radiodurans. Proteins placed by automatic annotation (unreviewed entries).

Sub-pathway: menaquinol from 1,4-dihydroxy-2-naphthoate
Step 2 of 2: demethylmenaquinone methyltransferase (EC 2.1.1.163); 2-methoxy-6-polyprenyl-1,4-benzoquinol methylase (EC 2.1.1.201). Genes: ubiE (DK427_24545, A0A2U8VYH4)
  a 2-demethylmenaquinol + S-adenosyl-L-methionine = a menaquinol + S-adenosyl-L-homocysteine + H(+) [RHEA:42640]
  a 2-methoxy-6-(all-trans-polyprenyl)benzene-1,4-diol + S-adenosyl-L-methionine = a 5-methoxy-2-methyl-3-(all-trans-polyprenyl)benzene-1,4-diol + S-adenosyl-L-homocysteine + H(+) [RHEA:28286]

Pathway: menaquinone biosynthesis (quinol/quinone metabolism) in Methylobacterium radiodurans.
